Glyoxylate cycle in Paecilomyces variotii No. 5

Class: Carbohydrate metabolism. Proteins placed by automatic annotation (unreviewed entries).

Sub-pathway: (S)-malate from isocitrate
Step 2 of 2: malate synthase (EC 2.3.3.9). Genes: PVAR5_0176 (V5FIQ5)
  glyoxylate + acetyl-CoA + H2O = (S)-malate + CoA + H(+) [RHEA:18181]
